A/V-type ATP synthase in Methanomicrobium antiquum DSM 21220

Genome GCF_029633915.1 (Euryarchaeota); 8 of 8 orthologous groups present.

- NtpA, Archaeal/vacuolar-type H+-ATPase catalytic subunit A/Vma1 (COG1155; EC 7.1.2.2): L1994_RS09790 (WP_278099257.1, 582 aa)
- NtpB, Archaeal/vacuolar-type H+-ATPase subunit B/Vma2 (COG1156; EC 7.1.2.2): L1994_RS09785 (WP_278099256.1, 459 aa)
- NtpI, Archaeal/vacuolar-type H+-ATPase subunit I/STV1 (COG1269; EC 7.1.2.2): L1994_RS09815 (WP_278099262.1, 658 aa)
- NtpE, Archaeal/vacuolar-type H+-ATPase subunit E/Vma4 (COG1390; EC 7.1.2.2): L1994_RS09805 (WP_278099260.1, 192 aa)
- NtpD, Archaeal/vacuolar-type H+-ATPase subunit D/Vma8 (COG1394; EC 7.1.2.2): L1994_RS09780 (WP_278099255.1, 210 aa)
- NtpF, Archaeal/vacuolar-type H+-ATPase subunit F/Vma7 (COG1436; EC 7.1.2.2): L1994_RS09795 (WP_278099258.1, 100 aa)
- NtpC, Archaeal/vacuolar-type H+-ATPase subunit C/Vma6 (COG1527; EC 7.1.2.2): L1994_RS09800 (WP_278099259.1, 352 aa)
- NtpH, Archaeal/vacuolar-type H+-ATPase subunit H (COG2811; EC 7.1.2.2): L1994_RS09820 (WP_278099263.1, 107 aa)
